Methane metabolism - Streptomyces moderatus
KEGG pathway smod00680
Organism: Streptomyces moderatus (Prokaryotes > Bacteria > Actinomycetota > Streptomyces)
Derived from the reference map by orthology, which does not show that the pathway is active here.
Only part of this genome's gene assignments is listed here.
Class: Metabolism > Energy metabolism

[F420 biosynthesis, archaea (module M00378, partly present)]
(1) 5-Amino-6-(1-D-ribitylamino)uracil => 5-Amino-5-(4-hydroxybenzyl)-6-(D-ribitylimino)-5,6-dihydrouracil. Reaction R12161.
(2) 5-Amino-5-(4-hydroxybenzyl)-6-(D-ribitylimino)-5,6-dihydrouracil => 7,8-Didemethyl-8-hydroxy-5-deazariboflavin. Reaction R12162.
(3) New starting compound: (2S)-2-Phospholactate => (2S)-Lactyl-2-diphospho-5'-guanosine. (2S)-2-Phospholactate + GTP <=> (2S)-Lactyl-2-diphospho-5'-guanosine + Diphosphate (R09397, EC 2.7.7.68). Catalysed by 2-phospho-L-lactate/phosphoenolpyruvate guanylyltransferase: cofC (POD33_21205).
(4) (2S)-Lactyl-2-diphospho-5'-guanosine + 7,8-Didemethyl-8-hydroxy-5-deazariboflavin => Coenzyme F420-0. 7,8-Didemethyl-8-hydroxy-5-deazariboflavin + (2S)-Lactyl-2-diphospho-5'-guanosine <=> Coenzyme F420-0 + GMP (R09398, EC 2.7.8.28). Catalysed by LPPG:FO 2-phospho-L-lactate transferase: cofD (POD33_07815).
(5) Coenzyme F420-0 => Coenzyme F420-1. Coenzyme F420-0 + GTP + L-Glutamate <=> Coenzyme F420-1 + GDP + Orthophosphate (R09399, EC 6.3.2.31). Catalysed by dehydro coenzyme F420 reductase / coenzyme F420-0:L-glutamate ligase / coenzyme F420-1:gamma-L-glutamate ligase: POD33_07820.
(6) Coenzyme F420-1 => Coenzyme F420. Coenzyme F420-1 + GTP + L-Glutamate <=> Coenzyme F420 + GDP + Orthophosphate (R09400, EC 6.3.2.34). Catalysed by dehydro coenzyme F420 reductase / coenzyme F420-0:L-glutamate ligase / coenzyme F420-1:gamma-L-glutamate ligase: POD33_07820.

[Serine biosynthesis, glycerate-3P => serine (module M00020, partly present)]
(1) 3-Phospho-D-glycerate => 3-Phosphonooxypyruvate. 3-Phospho-D-glycerate + NAD+ <=> 3-Phosphonooxypyruvate + NADH + H+ (R01513, EC 1.1.1.95). Catalysed by D-3-phosphoglycerate dehydrogenase / 2-oxoglutarate reductase: serA (POD33_20910).
(2) 3-Phosphonooxypyruvate => O-Phospho-L-serine. O-Phospho-L-serine + 2-Oxoglutarate <=> 3-Phosphonooxypyruvate + L-Glutamate (R04173, EC 2.6.1.52). Catalysed by phosphoserine aminotransferase: serC (POD33_13650).
(3) O-Phospho-L-serine => L-Serine. Reaction R00582.

[Further reactions]
* Glycine => L-Serine. 5,10-Methylenetetrahydrofolate + Glycine + H2O <=> Tetrahydrofolate + L-Serine (R00945, EC 2.1.2.1). Catalysed by glycine hydroxymethyltransferase: POD33_17400, POD33_20085, POD33_20660.
* 2-Phospho-D-glycerate <=> Phosphoenolpyruvate. 2-Phospho-D-glycerate <=> Phosphoenolpyruvate + H2O (R00658, EC 4.2.1.11). Catalysed by enolase 1/2/3: eno (POD33_15175).
* Phosphoenolpyruvate => Oxaloacetate. Orthophosphate + Oxaloacetate <=> H2O + Phosphoenolpyruvate + CO2 (R00345, EC 4.1.1.31). Catalysed by phosphoenolpyruvate carboxylase: ppc (POD33_14935).
* Acetyl phosphate <=> Acetyl-CoA. Acetyl-CoA + Orthophosphate <=> CoA + Acetyl phosphate (R00230, EC 2.3.1.8). Catalysed by phosphate acetyltransferase: pta (POD33_20425).
* Acetate <=> Acetyl-CoA. ATP + Acetate + CoA <=> AMP + Diphosphate + Acetyl-CoA (R00235, EC 6.2.1.1). Catalysed by acetyl-CoA synthetase: acs (POD33_11800), acsA (POD33_35535).
* D-Fructose 1,6-bisphosphate => D-Fructose 6-phosphate. D-Fructose 1,6-bisphosphate + H2O <=> D-Fructose 6-phosphate + Orthophosphate (R00762, EC 3.1.3.11). Catalysed by fructose-1,6-bisphosphatase II: glpX (POD33_18615).
* D-Fructose 6-phosphate => D-Fructose 1,6-bisphosphate. ATP + D-Fructose 6-phosphate <=> ADP + D-Fructose 1,6-bisphosphate (R00756, EC 2.7.1.11). Catalysed by ATP-dependent phosphofructokinase / diphosphate-dependent phosphofructokinase: POD33_02305, POD33_29730.
* L-Serine => 5,10-Methylenetetrahydromethanopterin. L-Serine + 5,6,7,8-Tetrahydromethanopterin <=> 5,10-Methylenetetrahydromethanopterin + Glycine + H2O (R09099, EC 2.1.2.1). Catalysed by glycine hydroxymethyltransferase: POD33_17400, POD33_20085, POD33_20660.
* Phosphoenolpyruvate => Enolpyruvoyl-2-diphospho-5'-guanosine. Phosphoenolpyruvate + GTP <=> Enolpyruvoyl-2-diphospho-5'-guanosine + Diphosphate (R12646, EC 2.7.7.105). Catalysed by 2-phospho-L-lactate/phosphoenolpyruvate guanylyltransferase: cofC.
* Enolpyruvoyl-2-diphospho-5'-guanosine + 7,8-Didemethyl-8-hydroxy-5-deazariboflavin => Dehydro coenzyme F420-0. Enolpyruvoyl-2-diphospho-5'-guanosine + 7,8-Didemethyl-8-hydroxy-5-deazariboflavin <=> GMP + Dehydro coenzyme F420-0 (R12648, EC 2.7.8.28). Catalysed by LPPG:FO 2-phospho-L-lactate transferase: cofD.
* Dehydro coenzyme F420-0 => Coenzyme F420-0. Coenzyme F420-0 + FMN <=> Dehydro coenzyme F420-0 + Reduced FMN (R12720, EC 1.3.8.17). Catalysed by dehydro coenzyme F420 reductase / coenzyme F420-0:L-glutamate ligase / coenzyme F420-1:gamma-L-glutamate ligase: POD33_07820.
* Formate => CO2. Formate + NAD+ <=> H+ + CO2 + NADH (R00519, EC 1.17.1.9). Catalysed by formate dehydrogenase subunit gamma: POD33_27035.
* S-(Hydroxymethyl)glutathione => S-Formylglutathione. S-(Hydroxymethyl)glutathione + NAD+ <=> S-Formylglutathione + NADH + H+ (R06983, EC 1.1.1.284). Catalysed by S-(hydroxymethyl)glutathione dehydrogenase / alcohol dehydrogenase: POD33_26885.
